Phospholipid metabolism in Salinibacterium amurskyense

Class: Lipid metabolism. Proteins placed by automatic annotation (unreviewed entries).

Other members. Genes: CLV85_2634 (A0A2M9D2F3), CLV85_1722 (A0A2M9DA23)
